One subsystem of AGORA2 Alistipes onderdonkii ERR1022348, a genome-scale metabolic model of Alistipes onderdonkii ERR1022348, version 2.01: 18 reactions and 3 genes.

- L-alanyl-L-aspartate + H2O ⇌ L-alanine + L-aspartate in the cytosol. Hydrolysis of L-alanyl-L-aspartate (EC 3.4.11.23), encoded by ERR1022348.contigs.RAST.CDS.281 or (ERR1022348.contigs.RAST.CDS.2845 or ERR1022348.contigs.RAST.CDS.3005).
- L-alanyl-L-glutamine + H2O ⇌ L-alanine + L-glutamine in the cytosol. Hydrolysis of L-alanyl-L-glutamine (EC 3.4.11.23), encoded by ERR1022348.contigs.RAST.CDS.281 or (ERR1022348.contigs.RAST.CDS.3005 or ERR1022348.contigs.RAST.CDS.2845).
- L-alanyl-L-glutamate + H2O ⇌ L-alanine + L-glutamate in the cytosol. Hydrolysis of L-alanyl-L-glutamate (EC 3.4.11.23), encoded by ERR1022348.contigs.RAST.CDS.281 or (ERR1022348.contigs.RAST.CDS.2845 or ERR1022348.contigs.RAST.CDS.3005).
- L-alanylglycine + H2O ⇌ L-alanine + Glycine in the cytosol. Hydrolysis of L-alanylglycine (EC 3.4.11.23), encoded by ERR1022348.contigs.RAST.CDS.281 or (ERR1022348.contigs.RAST.CDS.3005 or ERR1022348.contigs.RAST.CDS.2845).
- L-alanyl-L-histidine + H2O ⇌ L-alanine + L-histidine in the cytosol. Hydrolysis of L-alanyl-L-histidine (EC 3.4.11.23), encoded by ERR1022348.contigs.RAST.CDS.281 or (ERR1022348.contigs.RAST.CDS.3005 or ERR1022348.contigs.RAST.CDS.2845).
- L-alanyl-L-leucine + H2O ⇌ L-alanine + L-leucine in the cytosol. Hydrolysis of L-alanyl-L-leucine (EC 3.4.11.23), encoded by ERR1022348.contigs.RAST.CDS.281 or (ERR1022348.contigs.RAST.CDS.3005 or ERR1022348.contigs.RAST.CDS.2845).
- L-alanyl-L-threonine + H2O ⇌ L-alanine + L-threonine in the cytosol. Hydrolysis of L-alanyl-L-threonine (EC 3.4.11.23), encoded by ERR1022348.contigs.RAST.CDS.281 or (ERR1022348.contigs.RAST.CDS.3005 or ERR1022348.contigs.RAST.CDS.2845).
- H2O + L-methionyl-L-alanine ⇌ L-alanine + L-methionine in the cytosol. Hydrolysis of L-methionyl-L-alanine (EC 3.4.11.23), encoded by ERR1022348.contigs.RAST.CDS.281 or (ERR1022348.contigs.RAST.CDS.3005 or ERR1022348.contigs.RAST.CDS.2845).
- Glycyl-L-methionine + H2O ⇌ Glycine + L-methionine in the cytosol. Hydrolysis of Glycyl-L-methionine (EC 3.4.11.23), encoded by ERR1022348.contigs.RAST.CDS.281 or (ERR1022348.contigs.RAST.CDS.2845 or ERR1022348.contigs.RAST.CDS.3005).
- Glycyl-L-asparagine + H2O ⇌ L-asparagine + Glycine in the cytosol. Hydrolysis of Glycyl-L-asparagine (EC 3.4.11.23), encoded by ERR1022348.contigs.RAST.CDS.281 or (ERR1022348.contigs.RAST.CDS.3005 or ERR1022348.contigs.RAST.CDS.2845).
- Glycyl-L-aspartate + H2O ⇌ L-aspartate + Glycine in the cytosol. Hydrolysis of Glycyl-L-aspartate (EC 3.4.11.23), encoded by ERR1022348.contigs.RAST.CDS.281 or (ERR1022348.contigs.RAST.CDS.2845 or ERR1022348.contigs.RAST.CDS.3005).
- Glycyl-L-glutamine + H2O ⇌ L-glutamine + Glycine in the cytosol. Hydrolysis of Glycyl-L-glutamine (EC 3.4.11.23), encoded by ERR1022348.contigs.RAST.CDS.281 or (ERR1022348.contigs.RAST.CDS.3005 or ERR1022348.contigs.RAST.CDS.2845).
- Glycyl-L-glutamate + H2O ⇌ L-glutamate + Glycine in the cytosol. Hydrolysis of Glycyl-L-glutamate (EC 3.4.11.23), encoded by ERR1022348.contigs.RAST.CDS.281 or (ERR1022348.contigs.RAST.CDS.3005 or ERR1022348.contigs.RAST.CDS.2845).
- Glycylleucine + H2O ⇌ Glycine + L-leucine in the cytosol. Hydrolysis of Glycylleucine (EC 3.4.11.2), encoded by ERR1022348.contigs.RAST.CDS.281 or (ERR1022348.contigs.RAST.CDS.3005 or ERR1022348.contigs.RAST.CDS.2845).
- Glycylphenylalanine + H2O ⇌ Glycine + L-phenylalanine in the cytosol. Hydrolysis of Glycylphenylalanine (EC 3.4.11.2), encoded by ERR1022348.contigs.RAST.CDS.281 or (ERR1022348.contigs.RAST.CDS.3005 or ERR1022348.contigs.RAST.CDS.2845).
- Glycylproline + H2O ⇌ Glycine + L-proline in the cytosol. Hydrolysis of Prolylglycine (EC 3.4.13.18), encoded by ERR1022348.contigs.RAST.CDS.281 or (ERR1022348.contigs.RAST.CDS.3005 or ERR1022348.contigs.RAST.CDS.2845).
- Glycyl-L-tyrosine + H2O ⇌ Glycine + L-tyrosine in the cytosol. Hydrolysis of Glycyl-L-tyrosine (EC 3.4.11.23), encoded by ERR1022348.contigs.RAST.CDS.281 or (ERR1022348.contigs.RAST.CDS.2845 or ERR1022348.contigs.RAST.CDS.3005).
- Gly-Cys + H2O → L-cysteine + Glycine in the cytosol. Gly-Cys aminopeptidase, encoded by ERR1022348.contigs.RAST.CDS.281 or (ERR1022348.contigs.RAST.CDS.2845 or ERR1022348.contigs.RAST.CDS.3005).

Genes: ERR1022348.contigs.RAST.CDS.281, ERR1022348.contigs.RAST.CDS.2845, ERR1022348.contigs.RAST.CDS.3005

Subsystem: Peptide metabolism